DAOA
Organism: Homo sapiens
Evidence: text mining, prediction, high-throughput screens or automatic expansion of pathway diagrams; not curated as such by hand
Identifier: P59103
Protein name: D-amino acid oxidase regulator

Text-mined or predicted regulation:
1. Transcription factors without a cited paper, each regulates transcription of DAOA: PRDM1 [ReMap, DoRothEA confidence D]

Intercellular roles and location: intracellular